# Protein homeostasis > ubiquitin-proteasome system > ubiquitin-fold protein conjugation > Cullin-based ubiquitylation complexes > CUL4-DDB1 E3 ubiquitin ligase complexes > COP10-DET1 module

Organism: Chlamydomonas reinhardtii
Source: MapMan bin assignment (PLAZA 5.0)

Protein homeostasis > ubiquitin-proteasome system > ubiquitin-fold protein conjugation > Cullin-based ubiquitylation complexes > CUL4-DDB1 E3 ubiquitin ligase complexes > COP10-DET1 module > E2 conjugating enzyme variant component COP10 (1):
CHLRE_06g292800v5

Protein homeostasis > ubiquitin-proteasome system > ubiquitin-fold protein conjugation > Cullin-based ubiquitylation complexes > CUL4-DDB1 E3 ubiquitin ligase complexes > COP10-DET1 module > regulator component DET1 (1):
CHLRE_13g571560v5

Identifier: 19.2.2.8.3.3
Parent bin: Protein homeostasis > ubiquitin-proteasome system > ubiquitin-fold protein conjugation > Cullin-based ubiquitylation complexes > CUL4-DDB1 E3 ubiquitin ligase complexes
Child terms with annotated genes: Protein homeostasis > ubiquitin-proteasome system > ubiquitin-fold protein conjugation > Cullin-based ubiquitylation complexes > CUL4-DDB1 E3 ubiquitin ligase complexes > COP10-DET1 module > E2 conjugating enzyme variant component COP10 (1); Protein homeostasis > ubiquitin-proteasome system > ubiquitin-fold protein conjugation > Cullin-based ubiquitylation complexes > CUL4-DDB1 E3 ubiquitin ligase complexes > COP10-DET1 module > regulator component DET1 (1)
